AGORA2 Aerococcus viridans LL1: ROS detoxification
Organism: Aerococcus viridans LL1
3 reactions and 5 genes.

1. Superoxide Dismutase (SPODM), EC 1.15.1.1
   2 H+ + 2 superoxide → Hydrogen peroxide + O2  (cytosol)
   Genes: Y15_RS0102875
   KEGG R00275; MetaNetX MNXR104498

2. hydrogen peroxide reductase (thioredoxin) (THIORDXi), EC 1.11.1.7
   Hydrogen peroxide + Reduced thioredoxin → 2 H2O + Oxidized thioredoxin  (cytosol)
   Genes: Y15_RS0103370 or Y15_RS0102745 or WP_016897978.1
   MetaNetX MNXR84323

3. Hydrogen-Peroxide:Hydrogen-Peroxide Oxidoreductase Ec:1.11.1.6 (r0010)
   2 Hydrogen peroxide → 2 H2O + O2  (cytosol)
   Genes: Y15_RS0104690 or Y15_RS0104690
   MetaNetX MNXR1045

Genes: Y15_RS0102875, Y15_RS0103370, Y15_RS0102745, WP_016897978.1, Y15_RS0104690